Rhodotorula_diobovata_UCD-FST_08-225_GCA_006352295.1-O--247.306813908528 (zoey-rw/soil_microbe_GEMs): Butanoate metabolism
Organism: Rhodotorula diobovata
3 reactions and 1 gene.
The model file names no subsystems; reactions are grouped by the subsystem or pathway that their identifiers have in BiGG, VMH, KEGG or MetaCyc, so a group may be only a fragment of its pathway.

- (R)-acetoin + H+ + NADH(2-) <-> (R,R)-butane-2,3-diol + NAD(1-) in the cytosol. (R.R)-Butane-2.3-diol:NAD+ oxidoreductase (1.1.1.4), encoded by TNY22651.1.
- meso-butane-2,3-diol + NAD(1-) <-> (R)-acetoin + H+ + NADH(2-) in the cytosol. (R,R)-Butane-2,3-diol:NAD+ oxidoreductase (EC 1.1.1.4), encoded by TNY22651.1.
- butanal + coenzyme A(4-) + NAD(1-) <-> butyryl-CoA(4-) + H+ + NADH(2-) in the cytosol. butanal:NAD+ oxidoreductase (CoA-acylating) (1.2.1.10), no gene assigned.